EMBL GEMs Legionella hackeliae ATCC 35250: Putative Transporters
Organism: Legionella hackeliae ATCC 35250
3 reactions and 3 genes.
The model file names no subsystems; reactions are grouped by the subsystem or pathway that their identifiers have in BiGG, VMH, KEGG or MetaCyc, so a group may be only a fragment of its pathway.

1. D-galactarte transport via proton symport, reversible
   D-Galactarate [extracellular space] + H+ [extracellular space] <-> D-Galactarate [cytosol] + H+ [cytosol]
   Genes: WP_082060395.1

2. D-glucarate transport via proton symport, reversible
   D-Glucarate [extracellular space] + H+ [extracellular space] <-> D-Glucarate [cytosol] + H+ [cytosol]
   Genes: WP_045107591.1 or WP_082060395.1

3. 4-aminobutyrate/glutamate antiport
   4-Aminobutanoate [cytosol] + L-Glutamate [extracellular space] <-> L-Glutamate [cytosol] + 4-Aminobutanoate [extracellular space]
   Genes: WP_045107051.1